Vesicle trafficking > anterograde trafficking > vacuolar protein sorting > co-chaperone (GRV2)
Lotus japonicus, MapMan bin assignment (MapMan store resource 543)

Identifier: 22.1.4.4
Parent bin: Vesicle trafficking > anterograde trafficking > vacuolar protein sorting

Genes assigned to this bin (1):
- lotjagi4g1v0264300
